Organism: Medicago truncatula. PlantSEED functional roles with their genes and reactions; genes were assigned by protein similarity to curated Arabidopsis enzymes.

Fatty acid omega-hydroxylase (EC 1.14.13.-)
  genes: Medtr2g086040.1, Medtr1g060550.1, Medtr4g054920.1, Medtr8g098435.1, Medtr8g030590.1
  NADPH + O2 + H+ + cis-9,10-Epoxystearic acid => H2O + NADP + 9,10-Epoxy-18-hydroxystearate
  NADPH + O2 + H+ + 9,10-Dihydroxystearic acid => H2O + NADP + 9,10,18-Trihydroxystearate
  NADPH + O2 + H+ + Palmitate => H2O + NADP + 16-Hydroxypalmitate
  2 NADPH + O2 + Oleate => H2O + 2 NADP + 18-Hydroxyoleate
Glycerol-3-phosphate 2-O-acyltransferase (EC 2.3.1.198)
  genes: Medtr1g086650.1, Medtr5g061520.1, Medtr8g030620.1, Medtr5g080360.1, Medtr4g415290.1, Medtr7g067380.1, Medtr1g040500.1
  Glycerol-3-phosphate + ACYL-COA <=> CoA + 2-Acyl-sn-glycerol-3-phosphates
Long-chain fatty acid omega-hydroxylase of sporopollenin biosynthesis (EC 1.14.13.-)
  genes: Medtr4g119660.1, Medtr5g019165.1, Medtr5g019140.1
  2 NADPH + O2 + Fatty-Acids <=> H2O + 2 NADP + OMEGA-HYDROXY-FATTY-ACID
Long-chain fatty acid omega-alcohol dehydrogenase (EC 1.1.1.-)
  genes: Medtr8g016320.1, Medtr2g100070.1
  NADP + 18-Hydroxyoleate <=> NADPH + H+ + 18-Oxooleate
  NADP + 16-Hydroxypalmitate <=> NADPH + H+ + 16-Oxo-palmitate

PlantSEED subsystem: Cutin biosynthesis.
Class: Lipids
MetaCyc pathways covered: cutin biosynthesis